# Chromatin organisation > DNA methylation > RNA-directed DNA methylation (RdDM) pathway > DNA methylation accessory complex (DDR) > component DRD1

Organism: Zea mays
Source: MapMan bin assignment (PLAZA 5.0)

Genes assigned to this bin (2):
- LOC103641317 (protein CHROMATIN REMODELING 35)
- LOC100277391 (Protein CHROMATIN REMODELING 35)

Identifier: 12.5.1.14.1
Parent bin: Chromatin organisation > DNA methylation > RNA-directed DNA methylation (RdDM) pathway > DNA methylation accessory complex (DDR)
